DTTP biosynthesis in Weissella halotolerans DSM 20190

Class: Pyrimidine metabolism. Proteins placed by automatic annotation (unreviewed entries).

Member: thymidylate synthase (EC 2.1.1.45). Genes: thyA (IV68_GL001315, A0A0R2FPL1)
  dUMP + (6R)-5,10-methylene-5,6,7,8-tetrahydrofolate = 7,8-dihydrofolate + dTMP [RHEA:12104]
